Regulon: LOC106326203 targets
Species: Brassica oleracea
Database: PlantRegMap

Genes with the motif in their promoter (373):
LOC106292294, LOC106292337, LOC106292387, LOC106292517, LOC106292531, LOC106292696, LOC106292884, LOC106292999, LOC106293358, LOC106293526, LOC106293533, LOC106293536, LOC106293548, LOC106293909, LOC106294063, LOC106294517, LOC106294668, LOC106294778, LOC106294874, LOC106295160, LOC106295334, LOC106295348, LOC106295440, LOC106295489, LOC106295493,
LOC106295713, LOC106295769, LOC106296139, LOC106296155, LOC106296237, LOC106296357, LOC106296618, LOC106296934, LOC106296998, LOC106297169, LOC106297400, LOC106297537, LOC106297576, LOC106297627, LOC106297893, LOC106297970, LOC106298255, LOC106298286, LOC106298296, LOC106298641, LOC106298695, LOC106298714, LOC106298968, LOC106299213, LOC106299388,
LOC106299469, LOC106299661, LOC106299786, LOC106299885, LOC106299926, LOC106299978, LOC106299980, LOC106300017, LOC106300053, LOC106300079, LOC106300105, LOC106300299, LOC106300506, LOC106300838, LOC106301042, LOC106301713, LOC106301967, LOC106302155, LOC106302235, LOC106302399, LOC106302655, LOC106302949, LOC106303060, LOC106303322, LOC106303476,
LOC106303664, LOC106303859, LOC106303920, LOC106304158, LOC106304209, LOC106304279, LOC106304338, LOC106304378, LOC106304451, LOC106304528, LOC106304530, LOC106304629, LOC106304756, LOC106304867, LOC106304879, LOC106304909, LOC106305458, LOC106305866, LOC106305918, LOC106306033, LOC106306164, LOC106306432, LOC106306727, LOC106306767, LOC106306836,
LOC106306844, LOC106306915, LOC106306951, LOC106306967, LOC106307302, LOC106307389, LOC106307566, LOC106307593, LOC106307599, LOC106307676, LOC106308074, LOC106308151, LOC106308237, LOC106308465, LOC106308577, LOC106308585, LOC106308596, LOC106308899, LOC106309028, LOC106309086, LOC106309585, LOC106309833, LOC106309835, LOC106309910, LOC106309962,
LOC106310049, LOC106310204, LOC106310214, LOC106310246, LOC106310324, LOC106310343, LOC106310515, LOC106310722, LOC106310865, LOC106310995, LOC106311096, LOC106311587, LOC106311663, LOC106311701, LOC106311867, LOC106311973, LOC106312408, LOC106312502, LOC106312671, LOC106313019, LOC106313089, LOC106313131, LOC106313133, LOC106313161, LOC106313352,
LOC106313474, LOC106313517, LOC106313916, LOC106314063, LOC106314111, LOC106314279, LOC106314313, LOC106314434, LOC106314478, LOC106314595, LOC106314619, LOC106314696, LOC106314851, LOC106314900, LOC106315307, LOC106315483, LOC106315553, LOC106315686, LOC106315743, LOC106315940, LOC106315943, LOC106316088, LOC106316103, LOC106316161, LOC106316193,
LOC106316266, LOC106316282, LOC106316305, LOC106316395, LOC106316513, LOC106316534, LOC106316609, LOC106316660, LOC106317156, LOC106317264, LOC106317369, LOC106317453, LOC106317473, LOC106317547, LOC106317617, LOC106317842, LOC106317907, LOC106318073, LOC106318325, LOC106318891, LOC106318988, LOC106319256, LOC106319390, LOC106319741, LOC106320055,
LOC106320116, LOC106320189, LOC106320368, LOC106320424, LOC106320524, LOC106320644, LOC106320645, LOC106320729, LOC106320759, LOC106320771, LOC106320807, LOC106320856, LOC106320876, LOC106320877, LOC106320878, LOC106320936, LOC106321230, LOC106321255, LOC106322499, LOC106322625, LOC106322883, LOC106323072, LOC106323109, LOC106323257, LOC106323293,
LOC106323522, LOC106323558, LOC106323591, LOC106323864, LOC106324284, LOC106324355, LOC106324434, LOC106324445, LOC106324458, LOC106324508, LOC106324794, LOC106324969, LOC106325045, LOC106325350, LOC106325558, LOC106325637, LOC106325645, LOC106325782, LOC106325938, LOC106326021, LOC106326482, LOC106326878, LOC106327024, LOC106327064, LOC106327065,
LOC106327248, LOC106327372, LOC106327631, LOC106327687, LOC106328173, LOC106328177, LOC106328273, LOC106328360, LOC106328544, LOC106328618, LOC106328701, LOC106328708, LOC106328709, LOC106328720, LOC106328966, LOC106328977, LOC106329162, LOC106329345, LOC106329354, LOC106329382, LOC106329657, LOC106329787, LOC106329808, LOC106329809, LOC106329918,
LOC106330187, LOC106330205, LOC106330394, LOC106330407, LOC106330501, LOC106330585, LOC106330771, LOC106330884, LOC106331358, LOC106331559, LOC106331919, LOC106332380, LOC106332583, LOC106332607, LOC106333230, LOC106333525, LOC106333549, LOC106334171, LOC106334304, LOC106334751, LOC106334780, LOC106335259, LOC106335285, LOC106335345, LOC106335522,
LOC106335541, LOC106335668, LOC106335671, LOC106335777, LOC106335850, LOC106335953, LOC106336185, LOC106336249, LOC106336265, LOC106336600, LOC106336614, LOC106337012, LOC106337380, LOC106337418, LOC106337540, LOC106337691, LOC106337831, LOC106337959, LOC106338148, LOC106338403, LOC106338805, LOC106338935, LOC106338998, LOC106339061, LOC106339469,
LOC106339472, LOC106339490, LOC106339502, LOC106339512, LOC106339735, LOC106339809, LOC106340071, LOC106340328, LOC106340639, LOC106340684, LOC106340867, LOC106340892, LOC106340953, LOC106340963, LOC106341038, LOC106341489, LOC106341512, LOC106341695, LOC106341763, LOC106341783, LOC106341842, LOC106341913, LOC106342155, LOC106342458, LOC106342557,
LOC106342805, LOC106342822, LOC106343208, LOC106343240, LOC106343404, LOC106343559, LOC106343640, LOC106343843, LOC106343972, LOC106344056, LOC106344065, LOC106344291, LOC106344441, LOC106344482, LOC106344588, LOC106344785, LOC106344925, TRNAE-UUC, TRNAN-GUU, TRNAP-AGG, TRNAQ-CUG, TRNAY-GUA, trnS
